Organism: Elaeis guineensis
Source: MapMan bin assignment (PLAZA 5.0)

Genes assigned to this bin (1):
- p5.00_sc00123_p0056

MapMan bin: Protein biosynthesis > ribosome biogenesis > small ribosomal subunit (SSU) > SSU processome > pre-40S ribosomal subunit nuclear assembly > UtpC module > assembly factor (UTP22)
Identifier: 17.1.3.2.1.4.1
Parent bin: Protein biosynthesis > ribosome biogenesis > small ribosomal subunit (SSU) > SSU processome > pre-40S ribosomal subunit nuclear assembly > UtpC module
